Organism: Trifolium pratense
Source: MapMan bin assignment (PLAZA 5.0)

ATPase component SYD/BRM/MINU (5):
TPR.G16549, TPR.G14962, TPR.G37713, TPR.G37980, TPR.G5483

Component SWI3 (4):
TPR.G38238, TPR.G13468, TPR.G24486, TPR.G21957

Component SWP73 (3):
TPR.G26147 TPR.G19232 TPR.G16433

Component ARP7 (2):
TPR.G3676, TPR.G35300

Component BSH (1):
TPR.G12708

MapMan bin: Chromatin organisation > nucleosome remodeling > SWI/SNF chromatin remodeling complexes > core modules
Identifier: 12.4.1.1
Parent bin: Chromatin organisation > nucleosome remodeling > SWI/SNF chromatin remodeling complexes
Child terms with annotated genes: Chromatin organisation > nucleosome remodeling > SWI/SNF chromatin remodeling complexes > core modules > ATPase component SYD/BRM/MINU (5); Chromatin organisation > nucleosome remodeling > SWI/SNF chromatin remodeling complexes > core modules > component SWI3 (4); Chromatin organisation > nucleosome remodeling > SWI/SNF chromatin remodeling complexes > core modules > component SWP73 (3); Chromatin organisation > nucleosome remodeling > SWI/SNF chromatin remodeling complexes > core modules > component ARP7 (2); Chromatin organisation > nucleosome remodeling > SWI/SNF chromatin remodeling complexes > core modules > component BSH (1)
